A KEGG organism pathway
Organism: Gordonia terrae (Prokaryotes > Bacteria > Actinomycetota > Gordonia)
Genes are placed on KEGG's reference pathway by orthology. The organism may not use every step.

[Reaction sequence 1]
Step 1: L-Glutamyl-tRNA(Glu) => (S)-4-Amino-5-oxopentanoate. L-Glutamyl-tRNA(Glu) + NADPH + H+ <=> (S)-4-Amino-5-oxopentanoate + tRNA(Glu) + NADP+ (R04109, EC 1.2.1.70). Catalysed by glutamyl-tRNA reductase: BCM27_05590.
Step 2: (S)-4-Amino-5-oxopentanoate => 5-Aminolevulinate. 5-Aminolevulinate <=> (S)-4-Amino-5-oxopentanoate (R02272, EC 5.4.3.8). Catalysed by glutamate-1-semialdehyde 2,1-aminomutase: BCM27_05660.
Step 3: 5-Aminolevulinate => Porphobilinogen. 2 5-Aminolevulinate <=> Porphobilinogen + 2 H2O (R00036, EC 4.2.1.24). Catalysed by porphobilinogen synthase: BCM27_05605.
Step 4: Porphobilinogen => Hydroxymethylbilane. 4 Porphobilinogen + H2O <=> Hydroxymethylbilane + 4 Ammonia (R00084, EC 2.5.1.61). Catalysed by hydroxymethylbilane synthase: BCM27_05595.
Step 5: Hydroxymethylbilane => Uroporphyrinogen III. Hydroxymethylbilane <=> Uroporphyrinogen III + H2O (R03165, EC 4.2.1.75). Catalysed by uroporphyrinogen-III synthase: BCM27_18110; uroporphyrinogen III methyltransferase / synthase: BCM27_05600.
Step 6: Uroporphyrinogen III => Coproporphyrinogen III. Uroporphyrinogen III <=> Coproporphyrinogen III + 4 CO2 (R03197, EC 4.1.1.37). Catalysed by uroporphyrinogen decarboxylase: BCM27_11665.
Step 7: Coproporphyrinogen III => Coproporphyrin III. Coproporphyrinogen III + 3 Oxygen <=> Coproporphyrin III + 3 Hydrogen peroxide (R04178, EC 1.3.3.15). Catalysed by protoporphyrinogen/coproporphyrinogen III oxidase: BCM27_11670.
Step 8: Coproporphyrin III => Fe-coproporphyrin III. Fe-coproporphyrin III + 2 H+ <=> Coproporphyrin III + Fe2+ (R11329, EC 4.99.1.9). Catalysed by protoporphyrin/coproporphyrin ferrochelatase: BCM27_12400.
Step 9: Fe-coproporphyrin III => Heme. Fe-coproporphyrin III + 2 Hydrogen peroxide <=> Heme + 2 CO2 + 4 H2O (R11522, EC 1.3.98.5). Catalysed by hydrogen peroxide-dependent heme synthase: BCM27_11675.

[Reaction sequence 2]
Step 1: L-Glutamyl-tRNA(Glu) => (S)-4-Amino-5-oxopentanoate. Reaction R04109 (BCM27_05590), as in step 1 of reaction sequence 1.
Step 2: (S)-4-Amino-5-oxopentanoate => 5-Aminolevulinate. Reaction R02272 (BCM27_05660), as in step 2 of reaction sequence 1.
Step 3: 5-Aminolevulinate => Porphobilinogen. Reaction R00036 (BCM27_05605), as in step 3 of reaction sequence 1.
Step 4: Porphobilinogen => Hydroxymethylbilane. Reaction R00084 (BCM27_05595), as in step 4 of reaction sequence 1.
Step 5: Hydroxymethylbilane => Uroporphyrinogen III. Reaction R03165 (BCM27_18110, BCM27_05600), as in step 5 of reaction sequence 1.
Step 6: Uroporphyrinogen III => Precorrin 2. 2 S-Adenosyl-L-methionine + Uroporphyrinogen III <=> 2 S-Adenosyl-L-homocysteine + Precorrin 2 (R03194, EC 2.1.1.107). Catalysed by uroporphyrin-III C-methyltransferase / precorrin-2 dehydrogenase / sirohydrochlorin ferrochelatase: BCM27_11095; uroporphyrinogen III methyltransferase / synthase: BCM27_05600.
Step 7: Precorrin 2 => Sirohydrochlorin. Precorrin 2 + NAD+ <=> Sirohydrochlorin + NADH + H+ (R03947, EC 1.3.1.76). Catalysed by uroporphyrin-III C-methyltransferase / precorrin-2 dehydrogenase / sirohydrochlorin ferrochelatase: BCM27_11095.
Step 8: Sirohydrochlorin => Siroheme. Siroheme + 2 H+ <=> Fe2+ + Sirohydrochlorin (R02864, EC 4.99.1.4). Catalysed by uroporphyrin-III C-methyltransferase / precorrin-2 dehydrogenase / sirohydrochlorin ferrochelatase: BCM27_11095.

[Reaction sequence 3]
Step 1: Uroporphyrinogen III => Precorrin 2. Reaction R03194 (BCM27_11095, BCM27_05600), as in step 6 of reaction sequence 2.
Step 2: Precorrin 2 => Precorrin 3A. S-Adenosyl-L-methionine + Precorrin 2 <=> S-Adenosyl-L-homocysteine + Precorrin 3A + H+ (R03948, EC 2.1.1.130). Catalysed by precorrin-2 C20-methyltransferase / precorrin-3B C17-methyltransferase: BCM27_12735.
Step 3: Precorrin 3A => Precorrin 3B. Precorrin 3A + Oxygen + NADH + H+ <=> Precorrin 3B + NAD+ + H2O (R05217, EC 1.14.13.83). Catalysed by precorrin-3B synthase: BCM27_12745.
Step 4: Precorrin 3B => Precorrin 4. S-Adenosyl-L-methionine + Precorrin 3B <=> S-Adenosyl-L-homocysteine + Precorrin 4 (R05180, EC 2.1.1.131). Catalysed by precorrin-2 C20-methyltransferase / precorrin-3B C17-methyltransferase: BCM27_12735.
Step 5: Precorrin 4 => Precorrin 5. S-Adenosyl-L-methionine + Precorrin 4 <=> S-Adenosyl-L-homocysteine + Precorrin 5 (R05181, EC 2.1.1.133). Catalysed by precorrin-4/cobalt-precorrin-4 C11-methyltransferase: BCM27_12725.
Step 6: Precorrin 5 => Precorrin 6X. Precorrin 6X + Acetate + S-Adenosyl-L-homocysteine <=> Precorrin 5 + S-Adenosyl-L-methionine + H2O (R05219, EC 2.1.1.152). Catalysed by precorrin-6A synthase: BCM27_07190.
Step 7: Precorrin 6X => Precorrin 6Y. Precorrin 6Y + NADP+ <=> Precorrin 6X + NADPH + H+ (R05150, EC 1.3.1.54). Catalysed by precorrin-6A/cobalt-precorrin-6A reductase: BCM27_12730.
Step 8: Precorrin 6Y => Precorrin 8X. 2 S-Adenosyl-L-methionine + Precorrin 6Y <=> 2 S-Adenosyl-L-homocysteine + Precorrin 8X + CO2 (R05149, EC 2.1.1.132). Catalysed by precorrin-6B C5,15-methyltransferase / cobalt-precorrin-6B C5,C15-methyltransferase: BCM27_12720.
Step 9: Precorrin 8X <=> Hydrogenobyrinate (R05177, EC 5.4.99.61). Catalysed by precorrin-8X/cobalt-precorrin-8 methylmutase: cobH (BCM27_12740).
Step 10: Hydrogenobyrinate => Hydrogenobyrinate a,c diamide. Hydrogenobyrinate + 2 L-Glutamine + 2 ATP + 2 H2O <=> Hydrogenobyrinate a,c diamide + 2 Orthophosphate + 2 L-Glutamate + 2 ADP (R05224, EC 6.3.5.9). Catalysed by cobyrinic acid a,c-diamide synthase: BCM27_11070.
Step 11: Hydrogenobyrinate a,c diamide => Cob(II)yrinate a,c diamide. Hydrogenobyrinate a,c diamide + Cobalt ion + ATP + H2O <=> Cob(II)yrinate a,c diamide + Orthophosphate + ADP + H+ (R05227, EC 6.6.1.2). Catalysed by cobaltochelatase CobN: BCM27_12750.

[Reaction sequence 4 (genes listed for only part of it)]
Step 1: L-Glutamate => L-Glutamyl-tRNA(Glu). tRNA(Glu) + L-Glutamate + ATP <=> L-Glutamyl-tRNA(Glu) + Diphosphate + AMP (R05578, EC 6.1.1.17). Catalysed by glutamyl-tRNA synthetase: BCM27_02255, BCM27_16585.
Step 2: L-Glutamyl-tRNA(Glu) => (S)-4-Amino-5-oxopentanoate. Reaction R04109 (BCM27_05590), as in step 1 of reaction sequence 1.
Step 3: (S)-4-Amino-5-oxopentanoate => 5-Aminolevulinate. Reaction R02272 (BCM27_05660), as in step 2 of reaction sequence 1.
Step 4: 5-Aminolevulinate => Porphobilinogen. Reaction R00036 (BCM27_05605), as in step 3 of reaction sequence 1.
Step 5: Porphobilinogen => Hydroxymethylbilane. Reaction R00084 (BCM27_05595), as in step 4 of reaction sequence 1.
Step 6: Hydroxymethylbilane => Uroporphyrinogen III. Reaction R03165 (BCM27_18110, BCM27_05600), as in step 5 of reaction sequence 1.
Step 7: Uroporphyrinogen III => Coproporphyrinogen III. Reaction R03197 (BCM27_11665), as in step 6 of reaction sequence 1.
Step 8: Coproporphyrinogen III => Protoporphyrinogen IX. Reaction R03220 or R06895. No gene is listed for this step.
Step 9: Protoporphyrinogen IX => Protoporphyrin. Protoporphyrinogen IX + 3 Oxygen <=> Protoporphyrin + 3 Hydrogen peroxide (R03222, EC 1.3.3.4). Catalysed by protoporphyrinogen/coproporphyrinogen III oxidase: BCM27_11670.
Step 10: Protoporphyrin => Heme. Protoporphyrin + Fe2+ <=> Heme + 2 H+ (R00310, EC 4.98.1.1). Catalysed by protoporphyrin/coproporphyrin ferrochelatase: BCM27_12400.

[Reaction sequence 5 (genes listed for only part of it)]
Step 1: Cob(II)yrinate a,c diamide => Adenosyl cobyrinate a,c diamide. 2 ATP + 2 Cob(II)yrinate a,c diamide + [Reduced NADPH---hemoprotein reductase] <=> 2 Triphosphate + 2 Adenosyl cobyrinate a,c diamide + [Oxidized NADPH---hemoprotein reductase] (R12184, EC 2.5.1.17). Catalysed by cob(I)alamin adenosyltransferase: BCM27_10040; cob(I)alamin adenosyltransferase: BCM27_11065.
Step 2: Adenosyl cobyrinate a,c diamide => Adenosyl cobyrinate hexaamide. Adenosyl cobyrinate a,c diamide + 4 L-Glutamine + 4 ATP + 4 H2O <=> Adenosyl cobyrinate hexaamide + 4 L-Glutamate + 4 Orthophosphate + 4 ADP (R05225, EC 6.3.5.10). Catalysed by adenosylcobyric acid synthase: BCM27_11030.
Step 3: Adenosyl cobyrinate hexaamide => Adenosyl cobinamide. ATP + Adenosyl cobyrinate hexaamide + (R)-1-Aminopropan-2-ol <=> ADP + Orthophosphate + Adenosyl cobinamide (R07302, EC 6.3.1.10). Catalysed by adenosylcobinamide-phosphate synthase: BCM27_15865.
Step 4: Adenosyl cobinamide => Adenosyl cobinamide phosphate. Reaction R05221 or R06558. No gene is listed for this step.
- Alternative to steps 3-4: Adenosyl cobyrinate hexaamide => Adenosyl cobinamide phosphate. Adenosyl cobyrinate hexaamide + D-1-Aminopropan-2-ol O-phosphate + ATP <=> Adenosyl cobinamide phosphate + ADP + Orthophosphate (R06529, EC 6.3.1.10). Catalysed by adenosylcobinamide-phosphate synthase: BCM27_15865.
Step 5: Adenosyl cobinamide phosphate => Adenosine-GDP-cobinamide. Reaction R05222. No gene is listed for this step.
Step 6: New starting compound: Dimethylbenzimidazole => N1-(5-Phospho-alpha-D-ribosyl)-5,6-dimethylbenzimidazole. Nicotinate D-ribonucleotide + Dimethylbenzimidazole <=> Nicotinate + N1-(5-Phospho-alpha-D-ribosyl)-5,6-dimethylbenzimidazole + H+ (R04148, EC 2.4.2.21). Catalysed by nicotinate-nucleotide--dimethylbenzimidazole phosphoribosyltransferase: BCM27_15705.
Step 7: N1-(5-Phospho-alpha-D-ribosyl)-5,6-dimethylbenzimidazole => alpha-Ribazole. N1-(5-Phospho-alpha-D-ribosyl)-5,6-dimethylbenzimidazole + H2O <=> alpha-Ribazole + Orthophosphate (R04594, EC 3.1.3.73). Catalysed by alpha-ribazole phosphatase: BCM27_15825.
Step 8: Adenosine-GDP-cobinamide + alpha-Ribazole => Cobamide coenzyme. Cobamide coenzyme + GMP <=> Adenosine-GDP-cobinamide + alpha-Ribazole (R05223, EC 2.7.8.26). Catalysed by adenosylcobinamide-GDP ribazoletransferase: BCM27_15710.

[Further reactions]
- Cobalt-sirohydrochlorin => Cobalt-factor III. Cobalt-sirohydrochlorin + S-Adenosyl-L-methionine <=> Cobalt-factor III + S-Adenosyl-L-homocysteine (R05808, EC 2.1.1.151). Catalysed by precorrin-2 C20-methyltransferase / precorrin-3B C17-methyltransferase: BCM27_12735.
- Cobalt-precorrin 4 => Cobalt-precorrin 5A. Cobalt-precorrin 4 + S-Adenosyl-L-methionine <=> Cobalt-precorrin 5A + S-Adenosyl-L-homocysteine (R05810, EC 2.1.1.271). Catalysed by precorrin-4/cobalt-precorrin-4 C11-methyltransferase: BCM27_12725.
- Cobalt-precorrin 6 => Cobalt-dihydro-precorrin 6. Cobalt-precorrin 6 + NADH + H+ <=> Cobalt-dihydro-precorrin 6 + NAD+ (R05812, EC 1.3.1.106). Catalysed by precorrin-6A/cobalt-precorrin-6A reductase: BCM27_12730.
- Cobalt-dihydro-precorrin 6 => Cobalt-precorrin 7. Cobalt-dihydro-precorrin 6 + S-Adenosyl-L-methionine <=> Cobalt-precorrin 7 + S-Adenosyl-L-homocysteine + CO2 (R07774, EC 2.1.1.196). Catalysed by precorrin-6B C5,15-methyltransferase / cobalt-precorrin-6B C5,C15-methyltransferase: BCM27_12720.
- Cobalt-precorrin 7 => Cobalt-precorrin 8. Cobalt-precorrin 7 + S-Adenosyl-L-methionine <=> Cobalt-precorrin 8 + S-Adenosyl-L-homocysteine (R07775, EC 2.1.1.289). Catalysed by precorrin-6B C5,15-methyltransferase / cobalt-precorrin-6B C5,C15-methyltransferase: BCM27_12720.
- Cobalt-precorrin 8 <=> Cobyrinate (R05814, EC 5.4.99.60). Catalysed by precorrin-8X/cobalt-precorrin-8 methylmutase: cobH.
- Cobyrinate => Cob(II)yrinate a,c diamide. Cobyrinate + 2 L-Glutamine + 2 ATP + 2 H2O <=> Cob(II)yrinate a,c diamide + 2 L-Glutamate + 2 ADP + 2 Orthophosphate (R05815, EC 6.3.5.11). Catalysed by cobyrinic acid a,c-diamide synthase: BCM27_11070.
- Cob(I)yrinate a,c diamide => Adenosyl cobyrinate a,c diamide. Cob(I)yrinate a,c diamide + ATP <=> Adenosyl cobyrinate a,c diamide + Triphosphate (R05220, EC 2.5.1.17). Catalysed by cob(I)alamin adenosyltransferase: BCM27_10040; cob(I)alamin adenosyltransferase: BCM27_11065.
- Uroporphyrinogen I => Coproporphyrinogen I. Uroporphyrinogen I <=> Coproporphyrinogen I + 4 CO2 (R04972, EC 4.1.1.37). Catalysed by uroporphyrinogen decarboxylase: BCM27_11665.
- Protoporphyrin => Magnesium protoporphyrin. ATP + Protoporphyrin + Magnesium cation + H2O <=> ADP + Orthophosphate + Magnesium protoporphyrin + 2 H+ (R03877, EC 6.6.1.1). Catalysed by magnesium chelatase subunit D: BCM27_11060; magnesium chelatase subunit I: BCM27_07415.
- Fe2+ => Fe3+. Oxygen + 4 Fe2+ + 4 H+ <=> 4 Fe3+ + 2 H2O (R00078, EC 1.16.3.1). Catalysed by bacterioferritin: BCM27_09130; bacterioferritin B: BCM27_01305.
- Biliverdin => Bilirubin. Bilirubin + Oxidised coenzyme F420-(gamma-Glu)n <=> Biliverdin + Reduced coenzyme F420-(gamma-Glu)n (R12481, EC 1.3.98.-). Catalysed by F420H(2)-dependent biliverdin reductase: BCM27_12710.
- Heme => Heme O. Heme + H2O + trans,trans-Farnesyl diphosphate <=> Heme O + Diphosphate (R07411, EC 2.5.1.141). Catalysed by heme o synthase: BCM27_12230.
- Heme O => Heme A. Heme O + H2O + 2 Acceptor <=> Heme A + 2 Reduced acceptor (R07412, EC 1.17.99.9). Catalysed by heme a synthase: BCM27_12245.
- Heme => Biliverdin + Fe2+. Heme + 6 Reduced ferredoxin + 3 Oxygen + 6 H+ <=> Biliverdin + Fe2+ + CO + 6 Oxidized ferredoxin + 3 H2O (R11579, EC 1.14.15.20). Catalysed by heme oxygenase (biliverdin-producing, ferredoxin): BCM27_15780.
- Cob(I)alamin => Cobamide coenzyme. ATP + Cob(I)alamin <=> Triphosphate + Cobamide coenzyme (R01492, EC 2.5.1.17). Catalysed by cob(I)alamin adenosyltransferase: BCM27_10040; cob(I)alamin adenosyltransferase: BCM27_11065.
- Cobinamide => Adenosyl cobinamide. ATP + Cobinamide <=> Triphosphate + Adenosyl cobinamide (R07268, EC 2.5.1.17). Catalysed by cob(I)alamin adenosyltransferase: BCM27_10040; cob(I)alamin adenosyltransferase: BCM27_11065.

This pathway is Porphyrin metabolism - Gordonia terrae.
KEGG pathway gta00860
Class: Metabolism > Metabolism of cofactors and vitamins

[Modules complete in this genome]
- Siroheme biosynthesis, glutamyl-tRNA => siroheme (M00846)
- Heme biosynthesis, bacteria, glutamyl-tRNA => coproporphyrin III => heme (M00926)
